Pathway: Styrene degradation - Hydrogenophaga crocea
KEGG pathway hcz00643
Organism: Hydrogenophaga crocea (Prokaryotes > Bacteria > Betaproteobacteria > Hydrogenophaga)
The steps and any description are KEGG's general ones. This genome's genes are matched to them by orthology.
Class: Metabolism > Xenobiotics biodegradation and metabolism

Reactions
- 4-Maleylacetoacetate <=> 4-Fumarylacetoacetate (R03181, EC 5.2.1.2). Catalysed by maleylacetoacetate isomerase: maiA (G9Q37_06665).
- 4-Fumarylacetoacetate => Fumarate + Acetoacetate. Acetoacetate + Fumarate <=> 4-Fumarylacetoacetate + H2O (R01364, EC 3.7.1.2). Catalysed by fumarylacetoacetate (FAA) hydrolase: G9Q37_14710.
- Acrylamide => Acrylic acid. Acrylic acid + Ammonia <=> Acrylamide + H2O (R05551, EC 3.5.1.4). Catalysed by amidase: G9Q37_20505.
- 2-Phenylacetamide => Phenylacetic acid. 2-Phenylacetamide + H2O <=> Phenylacetic acid + Ammonia (R02540, EC 3.5.1.4). Catalysed by amidase: G9Q37_20505.
